Organism: Ostreococcus lucimarinus
Source: MapMan bin assignment (Mercator4 X4, Ensembl Plants 39)

Genes assigned to this bin (3):
- OSTLU_43376 (hypothetical protein)
- OSTLU_29801 (predicted protein)
- OSTLU_33309 (predicted protein)

MapMan bin: Carbohydrate metabolism > nucleotide sugar biosynthesis > UDP-D-xylose synthesis > UDP-D-glucuronic acid decarboxylase
Identifier: 3.8.5.1
Parent bin: Carbohydrate metabolism > nucleotide sugar biosynthesis > UDP-D-xylose synthesis
